Glycerophospholipid metabolism in Afipia broomeae ATCC 49717

Class: Membrane lipid metabolism. Proteins placed by automatic annotation (unreviewed entries).

Member: glycerol-3-phosphate dehydrogenase [NAD(P)(+)] (EC 1.1.1.94); glycerol-3-phosphate dehydrogenase (NAD(+)) (EC 1.1.1.8). Genes: gpsA (HMPREF9695_04687, K8NWU4)
  sn-glycerol 3-phosphate + NAD(+) = dihydroxyacetone phosphate + NADH + H(+) [RHEA:11092]
  sn-glycerol 3-phosphate + NADP(+) = dihydroxyacetone phosphate + NADPH + H(+) [RHEA:11096]
